Lipopolysaccharide biosynthesis in Rufibacter latericius

Class: Bacterial outer membrane biogenesis. Proteins placed by automatic annotation (unreviewed entries).

Member: 3-deoxy-8-phosphooctulonate synthase (EC 2.5.1.55). Genes: kdsA (EFB08_20130, A0A3M9MA32)
  D-arabinose 5-phosphate + phosphoenolpyruvate + H2O = 3-deoxy-alpha-D-manno-2-octulosonate-8-phosphate + phosphate [RHEA:14053]
